heme a biosynthesis

Organism: Phaseolus vulgaris
Source: CommonbeanCyc enzyme list, placed on PMN pathways by enzyme name (computationally predicted pathway/genome database)

Identifier: PWY-7856
Pathway class: Heme Biosynthesis
Linked pathways: protoheme -> heme b biosynthesis II (oxygen-independent) -> heme b biosynthesis I (aerobic)
Evidence in the reference record: experimental

Reaction steps:
1. protoheme + (2E,6E)-farnesyl diphosphate + H2O => ferroheme o + diphosphate (EC 2.5.1.141; HEMEOSYN-RXN)
   enzyme: heme o biosynthesis, encoded by Phvul.007G006700
2. ferroheme o + H2O + an oxidized electron carrier => ferroheme i + a reduced two electron carrier (RXN-18428)
   enzyme: heme a synthase, encoded by Phvul.008G282700
3. ferroheme i + H2O + an oxidized electron carrier => hydroxyferroheme i + a reduced two electron carrier (RXN-18430)
   enzyme: heme a synthase, encoded by Phvul.008G282700
4. hydroxyferroheme i => ferroheme a + H2O (RXN-18431; spontaneous)

Genes (2): Phvul.007G006700, Phvul.008G282700
